L-isoleucine biosynthesis in Paracidovorax konjaci

Class: Amino-acid biosynthesis. Proteins placed by automatic annotation (unreviewed entries).

Sub-pathway: 2-oxobutanoate from L-threonine
Step 1 of 1: threonine ammonia-lyase (EC 4.3.1.19). Genes: ilvA (SAMN04489710_10716, A0A1I1VTQ0)
  L-threonine = 2-oxobutanoate + NH4(+) [RHEA:22108]

Sub-pathway: L-isoleucine from 2-oxobutanoate
Step 1 of 4: acetolactate synthase (EC 2.2.1.6). Genes: SAMN04489710_104288 (A0A1I1U385), SAMN04489710_104289 (A0A1I1UBJ5)
  2 pyruvate + H(+) = (2S)-2-acetolactate + CO2 [RHEA:25249]
Step 2 of 4: ketol-acid reductoisomerase (NADP(+)) (EC 1.1.1.86); ketol-acid reductoisomerase [NAD(P)(+)] (EC 1.1.1.383). Genes: ilvC (SAMN04489710_104290, A0A1I1U3D8)
  (2R)-2,3-dihydroxy-3-methylbutanoate + NADP(+) = (2S)-2-acetolactate + NADPH + H(+) [RHEA:22068]
  (2R,3R)-2,3-dihydroxy-3-methylpentanoate + NADP(+) = (S)-2-ethyl-2-hydroxy-3-oxobutanoate + NADPH + H(+) [RHEA:13493]
Step 3 of 4: dihydroxy-acid dehydratase (EC 4.2.1.9). Genes: ilvD (SAMN04489710_11171, A0A1I1X1X7)
  (2R)-2,3-dihydroxy-3-methylbutanoate = 3-methyl-2-oxobutanoate + H2O [RHEA:24809]
  (2R,3R)-2,3-dihydroxy-3-methylpentanoate = (S)-3-methyl-2-oxopentanoate + H2O [RHEA:27694]
Step 4 of 4: branched-chain-amino-acid transaminase (EC 2.6.1.42). Genes: ilvE (SAMN04489710_10575, A0A1I1UIH1), ilvE (SAMN04489710_10581, A0A1I1UPL1)
  L-leucine + 2-oxoglutarate = 4-methyl-2-oxopentanoate + L-glutamate [RHEA:18321]
  L-valine + 2-oxoglutarate = 3-methyl-2-oxobutanoate + L-glutamate [RHEA:24813]
  L-isoleucine + 2-oxoglutarate = (S)-3-methyl-2-oxopentanoate + L-glutamate [RHEA:24801]
